DNA replication in Epilithonimonas lactis

Class: Genetic information processing. Proteins placed by automatic annotation (unreviewed entries).

Other members. Genes: IO89_01245 (A0A085BLA2)
